Galactose metabolism - Brevundimonas bullata
KEGG pathway bbul00052
Organism: Brevundimonas bullata (Prokaryotes > Bacteria > Alphaproteobacteria > Brevundimonas)
Derived from the reference map by orthology, which does not show that the pathway is active here.
Class: Metabolism > Carbohydrate metabolism

Reactions:
* alpha-D-Glucose <=> alpha-D-Glucose 6-phosphate. ATP + alpha-D-Glucose <=> ADP + alpha-D-Glucose 6-phosphate (R01786, EC 2.7.1.2). Catalysed by glucokinase: glk (U0030_12830).
* Sucrose => D-Glucose + D-Fructose. Sucrose + H2O <=> D-Fructose + D-Glucose (R00801, EC 3.2.1.20). Catalysed by alpha-glucosidase: U0030_12410.
* D-Glucose 1-phosphate <=> UDP-glucose. UTP + D-Glucose 1-phosphate <=> Diphosphate + UDP-glucose (R00289, EC 2.7.7.9). Catalysed by UTP--glucose-1-phosphate uridylyltransferase: galU (U0030_14815).
* D-Glucose 1-phosphate <=> alpha-D-Glucose 6-phosphate (R00959, EC 5.4.2.2). Catalysed by phosphoglucomutase: U0030_03985; phosphomannomutase / phosphoglucomutase: U0030_14790.
